Purine metabolism - Tessaracoccus lacteus
KEGG pathway tls00230
Organism: Tessaracoccus lacteus (Prokaryotes > Bacteria > Actinomycetota > Tessaracoccus)
The steps and any description are KEGG's general ones. This genome's genes are matched to them by orthology.
Only part of this genome's gene assignments is listed here.
Class: Metabolism > Nucleotide metabolism

Adenine ribonucleotide biosynthesis, IMP => ADP,ATP (module M00049, complete in this genome):
1) IMP => N6-(1,2-Dicarboxyethyl)-AMP. Reaction R01135.
2) N6-(1,2-Dicarboxyethyl)-AMP => AMP. N6-(1,2-Dicarboxyethyl)-AMP <=> Fumarate + AMP (R01083, EC 4.3.2.2). Catalysed by adenylosuccinate lyase: purB (QH948_02960).
3) AMP <=> ADP. ATP + AMP <=> 2 ADP (R00127, EC 2.7.4.3). Catalysed by adenylate kinase: QH948_03885.
4) ADP <=> ATP. ATP + NDP <=> ADP + Nucleoside triphosphate (R00331, EC 2.7.4.6). Catalysed by nucleoside-diphosphate kinase: ndk (QH948_09170).

De novo purine biosynthesis, PRPP + glutamine => IMP (module M00048, partly present):
1) 5-Phospho-alpha-D-ribose 1-diphosphate + L-Glutamine => 5-Phosphoribosylamine. 5-Phosphoribosylamine + Diphosphate + L-Glutamate <=> L-Glutamine + 5-Phospho-alpha-D-ribose 1-diphosphate + H2O (R01072, EC 2.4.2.14). Catalysed by amidophosphoribosyltransferase: purF (QH948_03210).
2) 5-Phosphoribosylamine => 5'-Phosphoribosylglycinamide. ATP + 5-Phosphoribosylamine + Glycine <=> ADP + Orthophosphate + 5'-Phosphoribosylglycinamide (R04144, EC 6.3.4.13). Catalysed by phosphoribosylamine---glycine ligase: purD (QH948_02900).
3) 5'-Phosphoribosylglycinamide => 5'-Phosphoribosyl-N-formylglycinamide. 10-Formyltetrahydrofolate + 5'-Phosphoribosylglycinamide <=> Tetrahydrofolate + 5'-Phosphoribosyl-N-formylglycinamide (R04325, EC 2.1.2.2). Catalysed by phosphoribosylglycinamide formyltransferase 1: purN (QH948_10205). Alternatively: Formate + ATP + 5'-Phosphoribosylglycinamide <=> ADP + Orthophosphate + 5'-Phosphoribosyl-N-formylglycinamide (R06974, EC 6.3.1.21). Catalysed by phosphoribosylglycinamide formyltransferase 2: purT (QH948_05175).
4) 5'-Phosphoribosyl-N-formylglycinamide => 2-(Formamido)-N1-(5'-phosphoribosyl)acetamidine. ATP + 5'-Phosphoribosyl-N-formylglycinamide + L-Glutamine + H2O <=> ADP + Orthophosphate + 2-(Formamido)-N1-(5'-phosphoribosyl)acetamidine + L-Glutamate (R04463, EC 6.3.5.3). Catalysed by phosphoribosylformylglycinamidine synthase subunit PurS: purS (QH948_03070); phosphoribosylformylglycinamidine synthase subunit PurQ / glutaminase: purQ (QH948_03075); phosphoribosylformylglycinamidine synthase subunit PurL: purL (QH948_03090).
5) 2-(Formamido)-N1-(5'-phosphoribosyl)acetamidine => Aminoimidazole ribotide. ATP + 2-(Formamido)-N1-(5'-phosphoribosyl)acetamidine <=> ADP + Orthophosphate + Aminoimidazole ribotide (R04208, EC 6.3.3.1). Catalysed by phosphoribosylformylglycinamidine cyclo-ligase: purM (QH948_03215).
6) Aminoimidazole ribotide => 5-Carboxyamino-1-(5-phospho-D-ribosyl)imidazole. Reaction R07404.
7) 5-Carboxyamino-1-(5-phospho-D-ribosyl)imidazole <=> 1-(5-Phospho-D-ribosyl)-5-amino-4-imidazolecarboxylate (R07405, EC 5.4.99.18). Catalysed by 5-(carboxyamino)imidazole ribonucleotide mutase: purE (QH948_09980).
8) 1-(5-Phospho-D-ribosyl)-5-amino-4-imidazolecarboxylate <=> 1-(5'-Phosphoribosyl)-5-amino-4-(N-succinocarboxamide)-imidazole. Reaction R04591.
9) 1-(5'-Phosphoribosyl)-5-amino-4-(N-succinocarboxamide)-imidazole <=> 1-(5'-Phosphoribosyl)-5-amino-4-imidazolecarboxamide. 1-(5'-Phosphoribosyl)-5-amino-4-(N-succinocarboxamide)-imidazole <=> Fumarate + 1-(5'-Phosphoribosyl)-5-amino-4-imidazolecarboxamide (R04559, EC 4.3.2.2). Catalysed by adenylosuccinate lyase: purB.
10) 1-(5'-Phosphoribosyl)-5-amino-4-imidazolecarboxamide => 1-(5'-Phosphoribosyl)-5-formamido-4-imidazolecarboxamide. 10-Formyltetrahydrofolate + 1-(5'-Phosphoribosyl)-5-amino-4-imidazolecarboxamide <=> Tetrahydrofolate + 1-(5'-Phosphoribosyl)-5-formamido-4-imidazolecarboxamide (R04560, EC 2.1.2.3). Catalysed by phosphoribosylaminoimidazolecarboxamide formyltransferase / IMP cyclohydrolase: purH (QH948_10200).
11) 1-(5'-Phosphoribosyl)-5-formamido-4-imidazolecarboxamide <=> IMP. IMP + H2O <=> 1-(5'-Phosphoribosyl)-5-formamido-4-imidazolecarboxamide (R01127, EC 3.5.4.10). Catalysed by phosphoribosylaminoimidazolecarboxamide formyltransferase / IMP cyclohydrolase: purH.

Deoxyribonucleotide biosynthesis, ADP/GDP/CDP/UDP => dATP/dGTP/dCTP/dUTP (module M00053, partly present):
1) ADP => dADP. dADP + Thioredoxin disulfide + H2O <=> Thioredoxin + ADP (R02017, EC 1.17.4.1). Catalysed by ribonucleoside-diphosphate reductase beta chain: nrdF (QH948_11115).
2) dADP <=> dATP. ATP + dADP <=> ADP + dATP (R01137, EC 2.7.4.6). Catalysed by nucleoside-diphosphate kinase: ndk.
3) New starting compound: GDP => dGDP. dGDP + Thioredoxin disulfide + H2O <=> GDP + Thioredoxin (R02019, EC 1.17.4.1). Catalysed by ribonucleoside-diphosphate reductase beta chain: nrdF.
4) dGDP <=> dGTP. ATP + dGDP <=> ADP + dGTP (R01857, EC 2.7.4.6). Catalysed by nucleoside-diphosphate kinase: ndk.
5) New starting compound: CDP => dCDP. dCDP + Thioredoxin disulfide + H2O <=> Thioredoxin + CDP (R02024, EC 1.17.4.1). Catalysed by ribonucleoside-diphosphate reductase beta chain: nrdF.
6) dCDP => dCTP. ATP + dCDP <=> ADP + dCTP (R02326, EC 2.7.4.6). Catalysed by nucleoside-diphosphate kinase: ndk.
7) New starting compound: UDP => dUDP. dUDP + Thioredoxin disulfide + H2O <=> Thioredoxin + UDP (R02018, EC 1.17.4.1). Catalysed by ribonucleoside-diphosphate reductase beta chain: nrdF.
8) dUDP => dUTP. ATP + dUDP <=> ADP + dUTP (R02331, EC 2.7.4.6). Catalysed by nucleoside-diphosphate kinase: ndk.

Guanine ribonucleotide biosynthesis, IMP => GDP,GTP (module M00050, partly present):
1) IMP => Xanthosine 5'-phosphate. IMP + NAD+ + H2O <=> Xanthosine 5'-phosphate + NADH + H+ (R01130, EC 1.1.1.205). Catalysed by IMP dehydrogenase: guaB (QH948_10340).
2) Xanthosine 5'-phosphate => GMP. Reaction R01230 or R01231.
3) GMP <=> GDP. ATP + GMP <=> ADP + GDP (R00332, EC 2.7.4.8). Catalysed by guanylate kinase: gmk (QH948_07145).
4) GDP <=> GTP. ATP + GDP <=> ADP + GTP (R00330, EC 2.7.4.6). Catalysed by nucleoside-diphosphate kinase: ndk.

Further reactions:
  D-Ribose 5-phosphate => 5-Phospho-alpha-D-ribose 1-diphosphate. ATP + D-Ribose 5-phosphate <=> AMP + 5-Phospho-alpha-D-ribose 1-diphosphate (R01049, EC 2.7.6.1). Catalysed by ribose-phosphate pyrophosphokinase: QH948_01060.
  Hypoxanthine => IMP. IMP + Diphosphate <=> Hypoxanthine + 5-Phospho-alpha-D-ribose 1-diphosphate (R01132, EC 2.4.2.8). Catalysed by hypoxanthine phosphoribosyltransferase: hpt (QH948_02460).
  dAMP <=> dADP. ATP + dAMP <=> ADP + dADP (R01547, EC 2.7.4.3). Catalysed by adenylate kinase: QH948_03885.
  Xanthine => Xanthosine 5'-phosphate. Xanthosine 5'-phosphate + Diphosphate <=> Xanthine + 5-Phospho-alpha-D-ribose 1-diphosphate (R02142, EC 2.4.2.8). Catalysed by hypoxanthine phosphoribosyltransferase: hpt.
  ATP => dATP. ATP + Formate <=> dATP + CO2 + H2O (R11634, EC 1.1.98.6). Catalysed by ribonucleoside-triphosphate reductase (formate): nrdD (QH948_11585).
  Guanine => GMP. GMP + Diphosphate <=> Guanine + 5-Phospho-alpha-D-ribose 1-diphosphate (R01229, EC 2.4.2.8). Catalysed by hypoxanthine phosphoribosyltransferase: hpt.
  dGTP => dGMP. dGTP + H2O <=> dGMP + Diphosphate (R01855, EC 3.6.1.-). Catalysed by XTP/dITP diphosphohydrolase: rdgB (QH948_09830).
  dGMP <=> dGDP. ATP + dGMP <=> ADP + dGDP (R02090, EC 2.7.4.8). Catalysed by guanylate kinase: gmk.
  N6-Succino-2-amino-2'-deoxyadenylate => dZMP. N6-Succino-2-amino-2'-deoxyadenylate <=> dZMP + Fumarate (R12851, EC 4.3.2.2). Catalysed by adenylosuccinate lyase: purB.
  dZMP => dZDP. dZMP + ATP <=> dZDP + ADP (R12852, EC 2.7.4.8). Catalysed by guanylate kinase: gmk.
  dZDP => dZTP. dZDP + ATP <=> dZTP + ADP (R12853, EC 2.7.4.6). Catalysed by nucleoside-diphosphate kinase: ndk.
  GTP => dGTP. GTP + Formate <=> dGTP + CO2 + H2O (R11633, EC 1.1.98.6). Catalysed by ribonucleoside-triphosphate reductase (formate): nrdD.
  IDP <=> ITP. ATP + IDP <=> ADP + ITP (R00722, EC 2.7.4.6). Catalysed by nucleoside-diphosphate kinase: ndk.
  ITP => IMP. ITP + H2O <=> IMP + Diphosphate (R00720, EC 3.6.1.66). Catalysed by XTP/dITP diphosphohydrolase: rdgB.
  alpha-D-Ribose 1-phosphate <=> D-Ribose 5-phosphate (R01057, EC 5.4.2.2). Catalysed by phosphoglucomutase: pgm (QH948_07720).
  XTP => Xanthosine 5'-phosphate. XTP + H2O <=> Xanthosine 5'-phosphate + Diphosphate (R02720, EC 3.6.1.66). Catalysed by XTP/dITP diphosphohydrolase: rdgB.
  dIDP <=> dITP. ATP + dIDP <=> ADP + dITP (R03530, EC 2.7.4.6). Catalysed by nucleoside-diphosphate kinase: ndk.
  dITP => 2'-Deoxyinosine 5'-phosphate. dITP + H2O <=> 2'-Deoxyinosine 5'-phosphate + Diphosphate (R03531, EC 3.6.1.66). Catalysed by XTP/dITP diphosphohydrolase: rdgB.
  Sulfate => Adenylyl sulfate. ATP + Sulfate <=> Diphosphate + Adenylyl sulfate (R00529, EC 2.7.7.4). Catalysed by sulfate adenylyltransferase subunit 1: QH948_03030; sulfate adenylyltransferase subunit 2: cysD (QH948_03025).

Modules complete in this genome:
  Adenine ribonucleotide biosynthesis, IMP => ADP,ATP (M00049)
  PRPP biosynthesis, ribose-5P => PRPP (M00005)
